Organism: Acer truncatum
Source: MapMan bin assignment (PLAZA 5.0)

Genes assigned to this bin (1):
- Atru.chr9.2398

MapMan bin: Carbohydrate metabolism > nucleotide sugar biosynthesis > GDP-D-mannose biosynthesis > GDP-D-mannose pyrophosphorylase activator (KONJAC)
Identifier: 3.13.1.2
Parent bin: Carbohydrate metabolism > nucleotide sugar biosynthesis > GDP-D-mannose biosynthesis
